Ubiquinone biosynthesis in Myroides profundi D25

Genome GCF_000833025.1 (Bacteroidota); 3 of 9 orthologous groups present.

- UbiA, 4-hydroxybenzoate polyprenyltransferase (COG0382; EC 2.5.1.39): MPR_RS02055 (WP_041888730.1, 307 aa)
  an all-trans-polyprenyl diphosphate + 4-hydroxybenzoate = a 4-hydroxy-3-(all-trans-polyprenyl)benzoate + diphosphate
- UbiH, 2-polyprenyl-6-methoxyphenol hydroxylase (COG0654; EC 1.14.13.240): MPR_RS03345 (WP_041889117.1, 444 aa), MPR_RS06355 (WP_235280610.1, 375 aa)
  a 2-(all-trans-polyprenyl)phenol + NADPH + O2 + H(+) = a 3-(all-trans-polyprenyl)benzene-1,2-diol + NADP(+) + H2O
- UbiG, 2-polyprenyl-6-hydroxyphenol methylase (COG2227; EC 2.1.1.222): MPR_RS00115 (WP_041888206.1, 282 aa), MPR_RS03400 (WP_041889135.1, 236 aa), MPR_RS08735 (WP_041891655.1, 206 aa), MPR_RS12735 (WP_041893159.1, 204 aa), MPR_RS12890 (WP_041893197.1, 265 aa)
  a 3-(all-trans-polyprenyl)benzene-1,2-diol + S-adenosyl-L-methionine = a 2-methoxy-6-(all-trans-polyprenyl)phenol + S-adenosyl-L-homocysteine + H(+)
Not found in this genome: UbiC (COG3161), UbiD (COG0043), UbiX (COG0163), AarF (COG0661), COQ7 (COG2941), COQ4 (COG5031)
